Organism: Streptomyces marincola. Proteins placed by automatic annotation (unreviewed entries).

Member: assimilatory sulfite reductase (ferredoxin) (EC 1.8.7.1). Genes: CAG99_20590 (A0A1W7D1W6)
  hydrogen sulfide + 6 oxidized [2Fe-2S]-[ferredoxin] + 3 H2O = sulfite + 6 reduced [2Fe-2S]-[ferredoxin] + 7 H(+) [RHEA:23132]

Pathway: nitrate reduction (assimilation) (nitrogen metabolism) in Streptomyces marincola.
